Glycolysis in Aureococcus anophagefferens

Class: Carbohydrate degradation. Proteins placed by automatic annotation (unreviewed entries).

Sub-pathway: D-glyceraldehyde 3-phosphate and glycerone phosphate from D-glucose
Step 2 of 4: glucose-6-phosphate isomerase (EC 5.3.1.9). Genes: pgi (AURANDRAFT_52281, F0XXK8), PGI (AURANDRAFT_69676, F0XZV1), PGI2 (AURANDRAFT_69855, F0YD40)
  alpha-D-glucose 6-phosphate = beta-D-fructose 6-phosphate [RHEA:11816]
Step 3 of 4: 6-phosphofructokinase (EC 2.7.1.11). Genes: AURANDRAFT_2184 (F0XWR9), AURANDRAFT_2057 (F0YEE3), AURANDRAFT_31362 (F0YID4)
  beta-D-fructose 6-phosphate + ATP = beta-D-fructose 1,6-bisphosphate + ADP + H(+) [RHEA:16109]
Step 4 of 4: fructose-bisphosphate aldolase (EC 4.1.2.13). Genes: FBA3 (AURANDRAFT_59795, F0XWY0)
  beta-D-fructose 1,6-bisphosphate = D-glyceraldehyde 3-phosphate + dihydroxyacetone phosphate [RHEA:14729]

Sub-pathway: D-glyceraldehyde 3-phosphate from glycerone phosphate
Step 1 of 1: triose-phosphate isomerase (EC 5.3.1.1). Genes: TPI1 (AURANDRAFT_18611, F0XVB4), TPI3 (AURANDRAFT_58885, F0Y4V0), TPI4 (AURANDRAFT_59038, F0YA49), TPI2 (AURANDRAFT_29693, F0YFJ8), TPI5 (AURANDRAFT_72255, F0YHQ6), TPI6 (AURANDRAFT_70459, F0YP96)
  D-glyceraldehyde 3-phosphate = dihydroxyacetone phosphate [RHEA:18585]

Sub-pathway: pyruvate from D-glyceraldehyde 3-phosphate
Step 1 of 5: glyceraldehyde-3-phosphate dehydrogenase (phosphorylating) (EC 1.2.1.12); glyceraldehyde-3-phosphate dehydrogenase (NAD(P)(+)) (phosphorylating) (EC 1.2.1.59). Genes: AURANDRAFT_36610 (F0Y1M7), AURANDRAFT_70352 (F0YIN7)
  D-glyceraldehyde 3-phosphate + phosphate + NAD(+) = (2R)-3-phospho-glyceroyl phosphate + NADH + H(+) [RHEA:10300]
Step 2 of 5: phosphoglycerate kinase (EC 2.7.2.3). Genes: PGK1 (AURANDRAFT_58861, F0Y394), AURANDRAFT_71305 (F0Y578)
  (2R)-3-phosphoglycerate + ATP = (2R)-3-phospho-glyceroyl phosphate + ADP [RHEA:14801]
Step 5 of 5: pyruvate kinase (EC 2.7.1.40). Genes: PYK2 (AURANDRAFT_24359, F0Y514), PYK3 (AURANDRAFT_24373, F0Y668), PYK4 (AURANDRAFT_63943, F0Y8C0), PYK5 (AURANDRAFT_28850, F0YDL9), PYK1 (AURANDRAFT_30651, F0YGV7), PYK6 (AURANDRAFT_31091, F0YHP3)
  pyruvate + ATP = phosphoenolpyruvate + ADP + H(+) [RHEA:18157]

Not placed at a step:
Other members. Genes: AURANDRAFT_18785 (F0XW81), FBA (AURANDRAFT_22269, F0Y1S0), AURANDRAFT_58733 (F0Y229), AURANDRAFT_24196 (F0Y5L6), AURANDRAFT_11394 (F0Y9I5), AURANDRAFT_71922 (F0YDV1), AURANDRAFT_72529 (F0YKD9), FBA2 (AURANDRAFT_59514, F0YKI3), AURANDRAFT_72648 (F0YLX1)
